L-methionine biosynthesis via de novo pathway in Paraburkholderia monticola

Class: Amino-acid biosynthesis. Proteins placed by automatic annotation (unreviewed entries).

Sub-pathway: L-homoserine from L-aspartate
Step 1 of 3: aspartate kinase (EC 2.7.2.4). Genes: CI15_18150 (A0A149PMX5)
  L-aspartate + ATP = 4-phospho-L-aspartate + ADP [RHEA:23776]
Step 2 of 3: aspartate-semialdehyde dehydrogenase (EC 1.2.1.11). Genes: asd (CI15_12570, A0A149PTD3)
  L-aspartate 4-semialdehyde + phosphate + NADP(+) = 4-phospho-L-aspartate + NADPH + H(+) [RHEA:24284]

Sub-pathway: O-succinyl-L-homoserine from L-homoserine
Step 1 of 1: homoserine O-succinyltransferase (EC 2.3.1.46). Genes: metX (CI15_06730, A0A149PXV8)
  L-homoserine + succinyl-CoA = O-succinyl-L-homoserine + CoA [RHEA:22008]

Sub-pathway: L-homocysteine from O-succinyl-L-homoserine
Step 1 of 1. Genes: metZ (CI15_12630, A0A149PTK0)
  O-succinyl-L-homoserine + hydrogen sulfide = L-homocysteine + succinate [RHEA:27826]

Sub-pathway: L-methionine from L-homocysteine (MetE route)
Step 1 of 1: 5-methyltetrahydropteroyltriglutamate--homocysteine S-methyltransferase (EC 2.1.1.14). Genes: metE (CI15_26730, A0A149PGE8)
  5-methyltetrahydropteroyltri-L-glutamate + L-homocysteine = tetrahydropteroyltri-L-glutamate + L-methionine [RHEA:21196]

Not placed at a step:
Other members. Genes: CI15_16340 (A0A149PRN4)
